Organism: Daucus carota
Source: MapMan bin assignment (PLAZA 5.0)

Genes assigned to this bin (1):
- DCAR_028635

MapMan bin: Vesicle trafficking > post-Golgi trafficking > clathrin coated vesicle (CCV) machinery > AP-4 vacuole cargo adaptor complex > small subunit sigma (AP4S)
Identifier: 22.3.1.5.4
Parent bin: Vesicle trafficking > post-Golgi trafficking > clathrin coated vesicle (CCV) machinery > AP-4 vacuole cargo adaptor complex
